Pathway: Nicotinate and nicotinamide metabolism - Weissella coleopterorum
KEGG pathway wco00760
Organism: Weissella coleopterorum (Prokaryotes > Bacteria > Bacilli > Weissella)
The steps and any description are KEGG's general ones. This genome's genes are matched to them by orthology.
Class: Metabolism > Metabolism of cofactors and vitamins

## Reactions
- Nicotinate D-ribonucleotide <=> Deamino-NAD+. ATP + Nicotinate D-ribonucleotide <=> Diphosphate + Deamino-NAD+ (R03005, EC 2.7.7.18). Catalysed by nicotinate-nucleotide adenylyltransferase: G7084_06665.
- Deamino-NAD+ => NAD+. ATP + Deamino-NAD+ + Ammonia <=> AMP + Diphosphate + NAD+ (R00189, EC 6.3.1.5). Catalysed by NAD+ synthase: nadE (G7084_01640).
- Nicotinate D-ribonucleotide <=> Nicotinate. Nicotinate D-ribonucleotide + Diphosphate + ADP + Orthophosphate <=> Nicotinate + 5-Phospho-alpha-D-ribose 1-diphosphate + ATP + H2O + H+ (R01724, EC 6.3.4.21). Catalysed by nicotinate phosphoribosyltransferase: G7084_01635.
- Nicotinamide D-ribonucleotide <=> NAD+. ATP + Nicotinamide D-ribonucleotide <=> Diphosphate + NAD+ (R00137, EC 2.7.7.18). Catalysed by nicotinate-nucleotide adenylyltransferase: G7084_06665.
- NAD+ => NADP+. ATP + NAD+ <=> ADP + NADP+ (R00104, EC 2.7.1.23). Catalysed by NAD+ kinase: G7084_03295.
